Organism: Gammaproteobacteria bacterium LSUCC0057. Proteins placed by automatic annotation (unreviewed entries).

Sub-pathway: D-glyceraldehyde 3-phosphate and glycerone phosphate from D-glucose
Step 2 of 4: glucose-6-phosphate isomerase (EC 5.3.1.9). Genes: pgi (E3W66_04995, A0A4Y8UKA2)
  alpha-D-glucose 6-phosphate = beta-D-fructose 6-phosphate [RHEA:11816]
Step 3 of 4: diphosphate--fructose-6-phosphate 1-phosphotransferase (EC 2.7.1.90). Genes: pfp (E3W66_05915, A0A4Y8UG40)
  beta-D-fructose 6-phosphate + diphosphate = beta-D-fructose 1,6-bisphosphate + phosphate + H(+) [RHEA:13613]
Step 4 of 4: fructose-bisphosphate aldolase (EC 4.1.2.13). Genes: E3W66_06475 (A0A4Y8UHJ1)
  beta-D-fructose 1,6-bisphosphate = D-glyceraldehyde 3-phosphate + dihydroxyacetone phosphate [RHEA:14729]

Sub-pathway: D-glyceraldehyde 3-phosphate from glycerone phosphate
Step 1 of 1: triose-phosphate isomerase (EC 5.3.1.1). Genes: tpiA (E3W66_09085, A0A4Y8UGC1)
  D-glyceraldehyde 3-phosphate = dihydroxyacetone phosphate [RHEA:18585]

Sub-pathway: pyruvate from D-glyceraldehyde 3-phosphate
Step 2 of 5: phosphoglycerate kinase (EC 2.7.2.3). Genes: pgk (E3W66_06480, A0A4Y8UJM5)
  (2R)-3-phosphoglycerate + ATP = (2R)-3-phospho-glyceroyl phosphate + ADP [RHEA:14801]
Step 3 of 5: phosphoglycerate mutase (2,3-diphosphoglycerate-dependent) (EC 5.4.2.11); phosphoglycerate mutase (2,3-diphosphoglycerate-independent) (EC 5.4.2.12). Genes: gpmI (E3W66_05930, A0A4Y8UH80)
  (2R)-2-phosphoglycerate = (2R)-3-phosphoglycerate [RHEA:15901]
Step 4 of 5: phosphopyruvate hydratase (EC 4.2.1.11). Genes: eno (E3W66_07640, A0A4Y8UHZ3)
  (2R)-2-phosphoglycerate = phosphoenolpyruvate + H2O [RHEA:10164]
Step 5 of 5: pyruvate kinase (EC 2.7.1.40). Genes: pyk (E3W66_07320, A0A4Y8UJQ7)
  pyruvate + ATP = phosphoenolpyruvate + ADP + H(+) [RHEA:18157]

Pathway: glycolysis (carbohydrate degradation) in Gammaproteobacteria bacterium LSUCC0057.
